Organism: Actinomyces urogenitalis DSM 15434. Proteins placed by automatic annotation (unreviewed entries).

Sub-pathway: S-adenosyl-L-methionine from L-methionine
Step 1 of 1: methionine adenosyltransferase (EC 2.5.1.6). Genes: metK (HMPREF0058_0461, C0W3L7)
  L-methionine + ATP + H2O = S-adenosyl-L-methionine + phosphate + diphosphate [RHEA:21080]

Pathway: S-adenosyl-L-methionine biosynthesis (amino-acid biosynthesis) in Actinomyces urogenitalis DSM 15434.
